Tryptophan metabolism in Yeguia hominis
Subsystem of 2763662.3 (emmamglass/ProbioticsAndWomensHealth), a genome-scale metabolic model of Yeguia hominis. It holds 7 reactions and 7 genes.
The model file names no subsystems; reactions are grouped by the subsystem or pathway that their identifiers have in BiGG, VMH, KEGG or MetaCyc, so a group may be only a fragment of its pathway.
Identifiers like ruk:A4V00_09260 are KEGG genes, often of other species, which seem to stand in for this genome's matching genes.

- Indole-3-acetamide + H2O → Indoleacetate + NH3 in the cytosol. Indole Acetamide Hydrolase (EC 3.5.1.4), encoded by ruk:A4V00_09260 or lagg:B0E33_10030.
- Serotonin + Acetyl-CoA → N-Acetylserotonin + CoA + H+ in the cytosol. Acetyl-CoA:aralkylamine N-acetyltransferase (EC 2.3.1.87), encoded by dalk:DSCA_18470.
- 2 3-Hydroxyanthranilate + 4 O2 → 2 O2- + Cinnavalininate + 2 H2O2 + 2 H+ in the cytosol. Hydorogen-peroxide:hydrogen-peroxide oxidoreductase (EC 1.11.1.21, 1.11.1.6), encoded by rsa:RSal33209_0845.
- N-Formylkynurenine + H2O ⇌ L-Kynurenine + Formate + H+ in the cytosol. Arylformamidase (EC 3.5.1.9), encoded by nsr:NS506_07077 or capr:EQM14_12830.
- 5-Hydroxy-N-formylkynurenine + H2O ⇌ 5-Hydroxykynurenine + Formate + H+ in the cytosol. Aryl-formylamine amidohydrolase (EC 3.5.1.9), encoded by nsr:NS506_07077 or capr:EQM14_12830.
- Formylanthranilate + H2O ⇌ Anthranilate + Formate + H+ in the cytosol. N-Formylanthranilate amidohydrolase (EC 3.5.1.9), encoded by nsr:NS506_07077 or capr:EQM14_12830.
- 2-Amino-3-carboxymuconate semialdehyde + H+ → 2-Aminomuconate semialdehyde + CO2 in the cytosol. 2-Amino-3-carboxymuconate semialdehyde carboxy-lyase (EC 4.1.1.45), encoded by star:G3545_13380.

Genes: ruk:A4V00_09260, lagg:B0E33_10030, dalk:DSCA_18470, rsa:RSal33209_0845, nsr:NS506_07077, capr:EQM14_12830, star:G3545_13380